Organism: Methylotenera mobilis JLW8. Proteins placed by automatic annotation (unreviewed entries).

Sub-pathway: (S)-tetrahydrodipicolinate from L-aspartate
Step 1 of 4: aspartate kinase (EC 2.7.2.4). Genes: Mmol_1906 (C6WY10)
  L-aspartate + ATP = 4-phospho-L-aspartate + ADP [RHEA:23776]
Step 2 of 4: aspartate-semialdehyde dehydrogenase (EC 1.2.1.11). Genes: asd (Mmol_0975, C6WVD5)
  L-aspartate 4-semialdehyde + phosphate + NADP(+) = 4-phospho-L-aspartate + NADPH + H(+) [RHEA:24284]
Step 3 of 4: 4-hydroxy-tetrahydrodipicolinate synthase (EC 4.3.3.7). Genes: dapA (Mmol_1953, C6WYD7)
  L-aspartate 4-semialdehyde + pyruvate = (2S,4S)-4-hydroxy-2,3,4,5-tetrahydrodipicolinate + H2O + H(+) [RHEA:34171]
Step 4 of 4: 4-hydroxy-tetrahydrodipicolinate reductase (EC 1.17.1.8). Genes: dapB (Mmol_1708, C6WXG3)
  (S)-2,3,4,5-tetrahydrodipicolinate + NAD(+) + H2O = (2S,4S)-4-hydroxy-2,3,4,5-tetrahydrodipicolinate + NADH + H(+) [RHEA:35323]
  (S)-2,3,4,5-tetrahydrodipicolinate + NADP(+) + H2O = (2S,4S)-4-hydroxy-2,3,4,5-tetrahydrodipicolinate + NADPH + H(+) [RHEA:35331]

Sub-pathway: LL-2,6-diaminopimelate from (S)-tetrahydrodipicolinate (succinylase route)
Step 1 of 3: 2,3,4,5-tetrahydropyridine-2,6-dicarboxylate N-succinyltransferase (EC 2.3.1.117). Genes: dapD (Mmol_0700, C6WUL1)
  (S)-2,3,4,5-tetrahydrodipicolinate + succinyl-CoA + H2O = (S)-2-succinylamino-6-oxoheptanedioate + CoA [RHEA:17325]
Step 3 of 3: succinyl-diaminopimelate desuccinylase (EC 3.5.1.18). Genes: dapE (Mmol_0698, C6WUK9)
  N-succinyl-(2S,6S)-2,6-diaminopimelate + H2O = (2S,6S)-2,6-diaminopimelate + succinate [RHEA:22608]

Sub-pathway: DL-2,6-diaminopimelate from LL-2,6-diaminopimelate
Step 1 of 1: diaminopimelate epimerase (EC 5.1.1.7). Genes: dapF (Mmol_2194, C6WT34)
  (2S,6S)-2,6-diaminopimelate = meso-2,6-diaminopimelate [RHEA:15393]

Sub-pathway: L-lysine from DL-2,6-diaminopimelate
Step 1 of 1: diaminopimelate decarboxylase (EC 4.1.1.20). Genes: lysA (Mmol_2277, C6WTN8)
  meso-2,6-diaminopimelate + H(+) = L-lysine + CO2 [RHEA:15101]

Pathway: L-lysine biosynthesis via DAP pathway (amino-acid biosynthesis) in Methylotenera mobilis JLW8.
